Organism: Pedobacter cryotolerans. Proteins placed by automatic annotation (unreviewed entries).

Sub-pathway: 5-aminolevulinate from L-glutamyl-tRNA(Glu)
Step 1 of 2: glutamyl-tRNA reductase (EC 1.2.1.70). Genes: hemA (FA045_15870, A0A4U1C0N8)
  (S)-4-amino-5-oxopentanoate + tRNA(Glu) + NADP(+) = L-glutamyl-tRNA(Glu) + NADPH + H(+) [RHEA:12344]
Step 2 of 2: glutamate-1-semialdehyde 2,1-aminomutase (EC 5.4.3.8). Genes: hemL (FA045_15885, A0A4U1BWT3)
  (S)-4-amino-5-oxopentanoate = 5-aminolevulinate [RHEA:14265]

Sub-pathway: coproporphyrinogen-III from 5-aminolevulinate
Step 1 of 4: porphobilinogen synthase (EC 4.2.1.24). Genes: hemB (FA045_15880, A0A4U1BXJ6)
  2 5-aminolevulinate = porphobilinogen + 2 H2O + H(+) [RHEA:24064]
Step 4 of 4: uroporphyrinogen decarboxylase (EC 4.1.1.37). Genes: hemE (FA045_15905, A0A4U1C061)
  uroporphyrinogen III + 4 H(+) = coproporphyrinogen III + 4 CO2 [RHEA:19865]

Sub-pathway: protoporphyrinogen-IX from coproporphyrinogen-III (AdoMet route)
Step 1 of 1: coproporphyrinogen dehydrogenase (EC 1.3.98.3). Genes: hemN (FA045_17270, A0A4U1BWB7)
  coproporphyrinogen III + 2 S-adenosyl-L-methionine = protoporphyrinogen IX + 2 5'-deoxyadenosine + 2 L-methionine + 2 CO2 [RHEA:15425]

Sub-pathway: protoporphyrin-IX from protoporphyrinogen-IX
Step 1 of 1. Genes: FA045_15920 (A0A4U1C0P7)
  protoporphyrinogen IX + 3 A = protoporphyrin IX + 3 AH2 [RHEA:62000]

Pathway: protoporphyrin-IX biosynthesis (porphyrin-containing compound metabolism) in Pedobacter cryotolerans.
